Purine metabolism in Saccharomyces cerevisiae S288C
Subsystem of ecMitoYeast (mitoYeast-GEM), a genome-scale metabolic model of Saccharomyces cerevisiae S288C. It holds 156 reactions and 62 genes.

1. 3',5'-cyclic-nucleotide phosphodiesterase (No1)
   3',5'-cyclic dAMP + H2O + 4.1459e-05 holo_prot_P06776 → dAMP + H+  (cytoplasm)
   Genes: PDE2

2. 3',5'-cyclic-nucleotide phosphodiesterase (No1)
   3',5'-cyclic IMP + H2O + 4.1459e-05 holo_prot_P06776 → H+ + IMP  (cytoplasm)
   Genes: PDE2

3. 5'-nucleotidase (IMP) (No1)
   H2O + IMP + 7.391e-07 holo_prot_Q99312 → inosine + phosphate  (cytoplasm)
   Genes: ISN1

4. inosine phosphorylase (No1)
   inosine + phosphate + 2.3343e-06 holo_prot_Q05788 → alpha-D-ribose 1-phosphate(2-) + hypoxanthine  (cytoplasm)
   Genes: PNP1

5. phosphopentomutase (arm)
   alpha-D-ribose 1-phosphate(2-) → pmet_r_0907  (cytoplasm)
   Genes: PGM1 or PGM2 or PRM15

6. phosphopentomutase (No1)
   1.292e-06 holo_prot_P33401 + pmet_r_0907 → ribose-5-phosphate  (cytoplasm)
   Genes: PGM1

7. phosphoribosylpyrophosphate synthetase (arm)
   ATP + ribose-5-phosphate → pmet_r_0916  (cytoplasm)
   Genes: (PRS1 and PRS2) or (PRS1 and PRS3) or (PRS1 and PRS4) or (PRS2 and PRS5) or (PRS4 and PRS5)

8. phosphoribosylpyrophosphate synthetase (No1)
   0.00042088 holo_prot_P32895 + 0.00042088 holo_prot_P38620 + pmet_r_0916 → AMP + H+ + PRPP  (cytoplasm)
   Genes: PRS1 and PRS2

9. adenine phosphoribosyltransferase (arm)
   adenine + PRPP → pmet_r_0139  (cytoplasm)
   Genes: APT2 or APT1

10. adenine phosphoribosyltransferase (No1)
   9.9206e-05 holo_prot_P36973 + pmet_r_0139 → AMP + diphosphate  (cytoplasm)
   Genes: APT2

11. adenine phosphoribosyltransferase (No2)
   9.9206e-05 holo_prot_P49435 + pmet_r_0139 → AMP + diphosphate  (cytoplasm)
   Genes: APT1

12. guanine phosphoribosyltransferase (No1)
   guanine + PRPP + 3.6216e-06 holo_prot_Q04178 → diphosphate + GMP  (cytoplasm)
   Genes: HPT1

13. guanylate kinase (No1)
   ATP + GMP + 7.0502e-07 holo_prot_P15454 → ADP + GDP  (cytoplasm)
   Genes: GUK1

14. guanylate kinase (GMP:dATP) (No1)
   dATP + GMP + 7.0502e-07 holo_prot_P15454 → dADP + GDP  (cytoplasm)
   Genes: GUK1

15. nucleoside diphosphate kinase (No1)
   ATP + dADP + 1.0522e-06 holo_prot_P36010 → ADP + dATP  (cytoplasm)
   Genes: YNK1

16. guanylate kinase (GMP:dATP) (reversible) (No1)
   dADP + GDP + 7.0502e-07 holo_prot_P15454 → dATP + GMP  (cytoplasm)
   Genes: GUK1

17. hypoxanthine phosphoribosyltransferase (Hypoxanthine) (No1)
   hypoxanthine + PRPP + 0.00010684 holo_prot_Q04178 → diphosphate + IMP  (cytoplasm)
   Genes: HPT1

18. adenylosuccinate synthase (No1)
   GTP + IMP + L-aspartate + 5.0505e-05 holo_prot_P80210 → adenylo-succinate + GDP + 2 H+ + phosphate  (cytoplasm)
   Genes: ADE12

19. adenylosuccinate lyase (No1)
   adenylo-succinate + 3.7037e-05 holo_prot_Q05911 → AMP + fumarate  (cytoplasm)
   Genes: ADE13

20. adenylosuccinate lyase (reversible) (No1)
   AMP + fumarate + 9.5785e-05 holo_prot_Q05911 → adenylo-succinate  (cytoplasm)
   Genes: ADE13

21. IMP dehydrogenase (arm)
   H2O + IMP + NAD → pmet_r_0565  (cytoplasm)
   Genes: IMD2 or IMD3 or IMD4

22. IMP dehydrogenase (No1)
   0.00011292 holo_prot_P38697 + pmet_r_0565 → H+ + NADH + xanthosine-5-phosphate  (cytoplasm)
   Genes: IMD2

23. GMP synthase (No1)
   ATP + H2O + L-glutamine + xanthosine-5-phosphate + 0.00064599 holo_prot_P38625 → AMP + diphosphate + GMP + 2 H+ + L-glutamate  (cytoplasm)
   Genes: GUA1

24. IMP dehydrogenase (No2)
   0.00011292 holo_prot_P50095 + pmet_r_0565 → H+ + NADH + xanthosine-5-phosphate  (cytoplasm)
   Genes: IMD3

25. IMP dehydrogenase (No3)
   0.00011292 holo_prot_P50094 + pmet_r_0565 → H+ + NADH + xanthosine-5-phosphate  (cytoplasm)
   Genes: IMD4

26. inosine monophosphate cyclohydrolase (reversible) (arm)
   H2O + IMP → pmet_r_0570_REV  (cytoplasm)
   Genes: ADE16 or ADE17

27. inosine monophosphate cyclohydrolase (reversible) (No1)
   3.23e-05 holo_prot_P54113 + pmet_r_0570_REV → phosphoribosyl-formamido-carboxamide  (cytoplasm)
   Genes: ADE16

28. inosine monophosphate cyclohydrolase (arm)
   phosphoribosyl-formamido-carboxamide → pmet_r_0570  (cytoplasm)
   Genes: ADE16 or ADE17

29. inosine monophosphate cyclohydrolase (No1)
   3.23e-05 holo_prot_P54113 + pmet_r_0570 → H2O + IMP  (cytoplasm)
   Genes: ADE16

30. inosine monophosphate cyclohydrolase (No2)
   3.23e-05 holo_prot_P38009 + pmet_r_0570 → H2O + IMP  (cytoplasm)
   Genes: ADE17

31. phosphoribosylaminoimidazolecarboxamide formyltransferase (reversible) (arm)
   phosphoribosyl-formamido-carboxamide + THF → pmet_r_0912_REV  (cytoplasm)
   Genes: ADE16 or ADE17

32. phosphoribosylaminoimidazolecarboxamide formyltransferase (reversible) (No1)
   3.23e-05 holo_prot_P54113 + pmet_r_0912_REV → 10-formyl-THF + AICAR  (cytoplasm)
   Genes: ADE16

33. glycinamide ribotide transformylase (No1)
   10-formyl-THF + 5-phospho-ribosyl-glycineamide + 3.7037e-05 holo_prot_P04161 → 5'-phosphoribosyl-N-formylglycineamide + H+ + THF  (cytoplasm)
   Genes: ADE8

34. 5'-phosphoribosylformyl glycinamidine synthetase (No1)
   5'-phosphoribosyl-N-formylglycineamide + ATP + H2O + L-glutamine + 0.0055556 holo_prot_P38972 → 5'-phosphoribosyl-N-formylglycineamidine + ADP + H+ + L-glutamate + phosphate  (cytoplasm)
   Genes: ADE6

35. phopshoribosylaminoimidazole synthetase (No1)
   5'-phosphoribosyl-N-formylglycineamidine + ATP + 3.9683e-05 holo_prot_P07244 → 5'-phosphoribosyl-5-aminoimidazole + ADP + 2 H+ + phosphate  (cytoplasm)
   Genes: ADE57

36. phosphoribosylaminoimidazole-carboxylase (No1)
   5'-phosphoribosyl-5-aminoimidazole + ATP + CO2 + H2O + 6.9444e-06 holo_prot_P21264 → ADP + H+ + phosphate + phosphoribosyl-carboxy-aminoimidazole  (cytoplasm)
   Genes: ADE2

37. phosphoribosyl amino imidazolesuccinocarbozamide synthetase (No1)
   ATP + L-aspartate + phosphoribosyl-carboxy-aminoimidazole + 3.5879e-06 holo_prot_P27616 → 5'-phosphoribosyl-4-(N-succinocarboxamide)-5-aminoimidazole + ADP + H+ + phosphate  (cytoplasm)
   Genes: ADE1

38. adenylosuccinate lyase (AICAR) (No1)
   5'-phosphoribosyl-4-(N-succinocarboxamide)-5-aminoimidazole + 3.7037e-05 holo_prot_Q05911 → AICAR + fumarate  (cytoplasm)
   Genes: ADE13

39. phosphoribosylaminoimidazolecarboxamide formyltransferase (arm)
   10-formyl-THF + AICAR → pmet_r_0912  (cytoplasm)
   Genes: ADE16 or ADE17

40. phosphoribosylaminoimidazolecarboxamide formyltransferase (No1)
   3.23e-05 holo_prot_P54113 + pmet_r_0912 → phosphoribosyl-formamido-carboxamide + THF  (cytoplasm)
   Genes: ADE16

41. phosphoribosylaminoimidazolecarboxamide formyltransferase (No2)
   3.23e-05 holo_prot_P38009 + pmet_r_0912 → phosphoribosyl-formamido-carboxamide + THF  (cytoplasm)
   Genes: ADE17

42. phosphoribosylaminoimidazolecarboxamide formyltransferase (reversible) (No2)
   3.23e-05 holo_prot_P38009 + pmet_r_0912_REV → 10-formyl-THF + AICAR  (cytoplasm)
   Genes: ADE17

43. inosine monophosphate cyclohydrolase (reversible) (No2)
   3.23e-05 holo_prot_P38009 + pmet_r_0570_REV → phosphoribosyl-formamido-carboxamide  (cytoplasm)
   Genes: ADE17

44. phosphoribosylpyrophosphate amidotransferase (No1)
   H2O + L-glutamine + PRPP + 4.99481e-06 holo_prot_P04046 → 5-phosphoribosylamine + diphosphate + L-glutamate  (cytoplasm)
   Genes: ADE4

45. phosphoribosylglycinamidine synthetase (No1)
   5-phosphoribosylamine + ATP + L-glycine + 3.9683e-05 holo_prot_P07244 → 5-phospho-ribosyl-glycineamide + ADP + H+ + phosphate  (cytoplasm)
   Genes: ADE57

46. phosphoribosylpyrophosphate synthetase (No2)
   0.00042088 holo_prot_P32895 + 0.00042088 holo_prot_P38689 + pmet_r_0916 → AMP + H+ + PRPP  (cytoplasm)
   Genes: PRS1 and PRS3

47. phosphoribosylpyrophosphate synthetase (No3)
   0.00042088 holo_prot_P32895 + 0.00042088 holo_prot_P38063 + pmet_r_0916 → AMP + H+ + PRPP  (cytoplasm)
   Genes: PRS1 and PRS4

48. phosphoribosylpyrophosphate synthetase (No4)
   0.00042088 holo_prot_P38620 + 0.00042088 holo_prot_Q12265 + pmet_r_0916 → AMP + H+ + PRPP  (cytoplasm)
   Genes: PRS2 and PRS5

49. phosphoribosylpyrophosphate synthetase (No5)
   0.00042088 holo_prot_P38063 + 0.00042088 holo_prot_Q12265 + pmet_r_0916 → AMP + H+ + PRPP  (cytoplasm)
   Genes: PRS4 and PRS5

50. phosphopentomutase (reversible) (arm)
   ribose-5-phosphate → pmet_r_0907_REV  (cytoplasm)
   Genes: PGM1 or PGM2 or PRM15

51. phosphopentomutase (reversible) (No1)
   1.292e-06 holo_prot_P33401 + pmet_r_0907_REV → alpha-D-ribose 1-phosphate(2-)  (cytoplasm)
   Genes: PGM1

52. guanosine phosphorylase (reversible) (No1)
   alpha-D-ribose 1-phosphate(2-) + guanine + 1.7581e-06 holo_prot_Q05788 → guanosine + phosphate  (cytoplasm)
   Genes: PNP1

53. guanosine phosphorylase (No1)
   guanosine + phosphate + 4.7081e-06 holo_prot_Q05788 → alpha-D-ribose 1-phosphate(2-) + guanine  (cytoplasm)
   Genes: PNP1

54. inosine phosphorylase (reversible) (No1)
   alpha-D-ribose 1-phosphate(2-) + hypoxanthine + 2.1872e-06 holo_prot_Q05788 → inosine + phosphate  (cytoplasm)
   Genes: PNP1

55. guanine deaminase (No1)
   guanine + H+ + H2O + 4.2801e-07 holo_prot_Q07729 → 9H-xanthine + ammonium  (cytoplasm)
   Genes: GUD1

56. phosphopentomutase (reversible) (No2)
   1.292e-06 holo_prot_P37012 + pmet_r_0907_REV → alpha-D-ribose 1-phosphate(2-)  (cytoplasm)
   Genes: PGM2

57. phosphopentomutase (reversible) (No3)
   1.6057e-06 holo_prot_Q03262 + pmet_r_0907_REV → alpha-D-ribose 1-phosphate(2-)  (cytoplasm)
   Genes: PRM15

58. phosphopentomutase (No2)
   1.292e-06 holo_prot_P37012 + pmet_r_0907 → ribose-5-phosphate  (cytoplasm)
   Genes: PGM2

59. phosphopentomutase (No3)
   1.6057e-06 holo_prot_Q03262 + pmet_r_0907 → ribose-5-phosphate  (cytoplasm)
   Genes: PRM15

60. 3',5'-cyclic-nucleotide phosphodiesterase (No1)
   3',5'-cyclic GMP + H2O + 4.1459e-05 holo_prot_P06776 → GMP + H+  (cytoplasm)
   Genes: PDE2

61. 3',5'-cyclic-nucleotide phosphodiesterase (No1)
   3',5'-cyclic CMP + H2O + 4.1459e-05 holo_prot_P06776 → CMP + H+  (cytoplasm)
   Genes: PDE2

62. adenine deaminase (No1)
   adenine + H+ + H2O + 5.0505e-05 holo_prot_P53909 → ammonium + hypoxanthine  (cytoplasm)
   Genes: AAH1

63. adenosine deaminase (No1)
   adenosine + H+ + H2O + 5.0505e-05 holo_prot_P53909 → ammonium + inosine  (cytoplasm)
   Genes: AAH1

64. adenosine kinase (No1)
   adenosine + ATP + 1.0893e-05 holo_prot_P47143 → ADP + AMP + H+  (cytoplasm)
   Genes: ADO1

65. adenosine monophosphate deaminase (No1)
   AMP + H+ + H2O + 5.8492e-07 holo_prot_P15274 → ammonium + IMP  (cytoplasm)
   Genes: AMD1

66. adenylate cyclase (No1)
   ATP + 8.1699e-06 holo_prot_P08678 → 3',5'-cyclic AMP + diphosphate  (cytoplasm)
   Genes: CYR1

67. 3',5'-cyclic-nucleotide phosphodiesterase (arm)
   3',5'-cyclic AMP + H2O → pmet_r_0033  (cytoplasm)
   Genes: PDE1 or PDE2

68. 3',5'-cyclic-nucleotide phosphodiesterase (No1)
   1.3228e-05 holo_prot_P22434 + pmet_r_0033 → AMP + H+  (cytoplasm)
   Genes: PDE1

69. 3',5'-cyclic-nucleotide phosphodiesterase (No2)
   4.1459e-05 holo_prot_P06776 + pmet_r_0033 → AMP + H+  (cytoplasm)
   Genes: PDE2

70. adenylate kinase (arm)
   AMP + ATP → pmet_r_0148  (cytoplasm)
   Genes: FAP7 or ADK1

71. adenylate kinase (No1)
   5.5556e-06 holo_prot_Q12055 + pmet_r_0148 → 2 ADP  (cytoplasm)
   Genes: FAP7

72. adenylate kinase (No2)
   5.5556e-06 holo_prot_P07170 + pmet_r_0148 → 2 ADP  (cytoplasm)
   Genes: ADK1

73. adenylate kinase (GTP) (No1)
   AMP + GTP + 2.3742e-06 holo_prot_P26364 → ADP + GDP  (mitochondrion)
   Genes: ADK2

74. ATP adenylyltransferase (No1)
   ADP + ATP + H+ + 2.8935e-06 holo_prot_P22108 → P(1),P(4)-bis(5'-adenosyl) tetraphosphate + phosphate  (cytoplasm)
   Genes: APA2

75. Ap4A hydrolase (No1)
   H2O + P(1),P(4)-bis(5'-adenosyl) tetraphosphate + 0.00040404 holo_prot_P49775 → 2 ADP + 2 H+  (cytoplasm)
   Genes: HNT2

76. ATP adenylyltransferase (No1)
   ADP + GTP + H+ + 2.8935e-06 holo_prot_P16550 → P1-(5'-adenosyl),P4-(5'-guanosyl) tetraphosphate + phosphate  (cytoplasm)
   Genes: APA1

77. ATP adenylyltransferase (No1)
   GDP + GTP + H+ + 2.8935e-06 holo_prot_P16550 → P(1),P(4)-bis(5'-guanosyl) tetraphosphate + phosphate  (cytoplasm)
   Genes: APA1

78. ATPase, cytosolic (arm)
   ATP + H2O → pmet_r_0227  (cytoplasm)
   Genes: (PMP1 and PMP2 and PMA1) or (PMP1 and PMP2 and PMA2) or YND1

79. ATPase, cytosolic (No1)
   9.2593e-05 holo_prot_P05030 [cytoplasm] + 9.2593e-05 holo_prot_P32903 [cytoplasm] + 9.2593e-05 holo_prot_P40975 [cytoplasm] + pmet_r_0227 [cytoplasm] → ADP [cytoplasm] + H+ [extracellular] + phosphate [cytoplasm]
   Genes: PMP1 and PMP2 and PMA1

80. ATPase, cytosolic (No2)
   9.2593e-05 holo_prot_P19657 [cytoplasm] + 9.2593e-05 holo_prot_P32903 [cytoplasm] + 9.2593e-05 holo_prot_P40975 [cytoplasm] + pmet_r_0227 [cytoplasm] → ADP [cytoplasm] + H+ [extracellular] + phosphate [cytoplasm]
   Genes: PMP1 and PMP2 and PMA2

81. deoxyadenosine deaminase (No1)
   2'-deoxyadenosine + H+ + H2O + 5.0505e-05 holo_prot_P53909 → 2'-deoxyinosine + ammonium  (cytoplasm)
   Genes: AAH1

82. nucleoside diphosphatase (No1)
   ADP + H2O + 3.5935e-06 holo_prot_P40009 → AMP + H+ + phosphate  (cytoplasm)
   Genes: YND1

83. nucleoside diphosphatase (No1)
   GDP + H2O + 2.6787e-06 holo_prot_P40009 → GMP + H+ + phosphate  (cytoplasm)
   Genes: YND1

84. nucleoside diphosphatase (No1)
   H2O + UDP + 3.4336e-06 holo_prot_P40009 → H+ + phosphate + UMP  (cytoplasm)
   Genes: YND1

85. nucleoside diphosphate kinase (No1)
   ATP + dTDP + 2.0886e-05 holo_prot_P36010 → ADP + dTTP  (cytoplasm)
   Genes: YNK1

86. nucleoside diphosphate kinase (No1)
   ATP + GDP + 1.0522e-06 holo_prot_P36010 → ADP + GTP  (cytoplasm)
   Genes: YNK1

87. nucleoside triphosphatase (arm)
   GTP + H2O → pmet_r_0804  (cytoplasm)
   Genes: FUN12 or DNM1 or YND1

88. nucleoside triphosphatase (No1)
   3.1566e-05 holo_prot_P39730 + pmet_r_0804 → GDP + H+ + phosphate  (cytoplasm)
   Genes: FUN12

89. nucleoside triphosphatase (No2)
   8.9606e-05 holo_prot_P54861 + pmet_r_0804 → GDP + H+ + phosphate  (cytoplasm)
   Genes: DNM1

90. nucleoside triphosphatase (No3)
   3.4336e-06 holo_prot_P40009 + pmet_r_0804 → GDP + H+ + phosphate  (cytoplasm)
   Genes: YND1

91. nucleoside-diphosphate kinase (ATP:UDP) (No1)
   ATP + UDP + 1.0522e-06 holo_prot_P36010 → ADP + UTP  (cytoplasm)
   Genes: YNK1

92. nucleoside triphosphatase (No1)
   H2O + UTP + 2.6864e-06 holo_prot_P40009 → H+ + phosphate + UDP  (cytoplasm)
   Genes: YND1

93. purine-nucleoside phosphorylase (No1)
   nicotinamide ribose + phosphate + 4.9603e-06 holo_prot_Q04179 + 4.9603e-06 holo_prot_Q05788 + 4.9603e-06 holo_prot_Q07938 → alpha-D-ribose 1-phosphate(2-) + H+ + nicotinamide  (cytoplasm)
   Genes: URH1 and MEU1 and PNP1

94. pyruvate kinase (arm)
   ADP + H+ + phosphoenolpyruvate → pmet_r_0962  (cytoplasm)
   Genes: CDC19 or PYK2

95. pyruvate kinase (No1)
   1.1973e-06 holo_prot_P00549 + pmet_r_0962 → ATP + pyruvate  (cytoplasm)
   Genes: CDC19

96. pyruvate kinase (No2)
   1.1973e-06 holo_prot_P52489 + pmet_r_0962 → ATP + pyruvate  (cytoplasm)
   Genes: PYK2

97. ribonucleotide reductase (arm)
   ADP + TRX1 → pmet_r_0974  (cytoplasm)
   Genes: RNR1 or RNR4 or RNR3 or RNR2

98. ribonucleotide reductase (No1)
   0.00095785 holo_prot_P21524 + pmet_r_0974 → dADP + H2O + TRX1 disulphide  (cytoplasm)
   Genes: RNR1

99. ribonucleotide reductase (No2)
   0.00095785 holo_prot_P49723 + pmet_r_0974 → dADP + H2O + TRX1 disulphide  (cytoplasm)
   Genes: RNR4

100. ribonucleotide reductase (No3)
   0.00095785 holo_prot_P21672 + pmet_r_0974 → dADP + H2O + TRX1 disulphide  (cytoplasm)
   Genes: RNR3

101. ribonucleotide reductase (No4)
   0.00095785 holo_prot_P09938 + pmet_r_0974 → dADP + H2O + TRX1 disulphide  (cytoplasm)
   Genes: RNR2

102. ribonucleotide reductase (arm)
   ADP + TRX1 → pmet_r_0975  (nucleus)
   Genes: RNR1 or RNR4 or RNR3 or RNR2

103. ribonucleotide reductase (No1)
   0.00095785 holo_prot_P21524 [cytoplasm] + pmet_r_0975 [nucleus] → dADP [nucleus] + H2O [nucleus] + TRX1 disulphide [nucleus]
   Genes: RNR1

104. ribonucleotide reductase (No2)
   0.00095785 holo_prot_P49723 [cytoplasm] + pmet_r_0975 [nucleus] → dADP [nucleus] + H2O [nucleus] + TRX1 disulphide [nucleus]
   Genes: RNR4

105. ribonucleotide reductase (No3)
   0.00095785 holo_prot_P21672 [cytoplasm] + pmet_r_0975 [nucleus] → dADP [nucleus] + H2O [nucleus] + TRX1 disulphide [nucleus]
   Genes: RNR3

106. ribonucleotide reductase (No4)
   0.00095785 holo_prot_P09938 [cytoplasm] + pmet_r_0975 [nucleus] → dADP [nucleus] + H2O [nucleus] + TRX1 disulphide [nucleus]
   Genes: RNR2

107. ribonucleotide reductase (arm)
   CDP + TRX1 → pmet_r_0977  (nucleus)
   Genes: RNR1 or RNR4 or RNR3 or RNR2

108. ribonucleotide reductase (No1)
   0.00095785 holo_prot_P21524 [cytoplasm] + pmet_r_0977 [nucleus] → dCDP [nucleus] + H2O [nucleus] + TRX1 disulphide [nucleus]
   Genes: RNR1

109. ribonucleotide reductase (No2)
   0.00095785 holo_prot_P49723 [cytoplasm] + pmet_r_0977 [nucleus] → dCDP [nucleus] + H2O [nucleus] + TRX1 disulphide [nucleus]
   Genes: RNR4

110. ribonucleotide reductase (No3)
   0.00095785 holo_prot_P21672 [cytoplasm] + pmet_r_0977 [nucleus] → dCDP [nucleus] + H2O [nucleus] + TRX1 disulphide [nucleus]
   Genes: RNR3

111. ribonucleotide reductase (No4)
   0.00095785 holo_prot_P09938 [cytoplasm] + pmet_r_0977 [nucleus] → dCDP [nucleus] + H2O [nucleus] + TRX1 disulphide [nucleus]
   Genes: RNR2

112. ribonucleotide reductase (arm)
   GDP + TRX1 → pmet_r_0978  (cytoplasm)
   Genes: RNR1 or RNR4 or RNR3 or RNR2

113. ribonucleotide reductase (No1)
   0.00095785 holo_prot_P21524 + pmet_r_0978 → dGDP + H2O + TRX1 disulphide  (cytoplasm)
   Genes: RNR1

114. nucleoside diphosphate kinase (No1)
   ATP + dGDP + 1.0522e-06 holo_prot_P36010 → ADP + dGTP  (cytoplasm)
   Genes: YNK1

115. deoxyguanylate kinase (dGMP:ATP) (reversible) (No1)
   ADP + dGDP + 7.0502e-07 holo_prot_P15454 → ATP + dGMP  (cytoplasm)
   Genes: GUK1

116. deoxyguanylate kinase (dGMP:ATP) (No1)
   ATP + dGMP + 3.0864e-06 holo_prot_P15454 → ADP + dGDP  (cytoplasm)
   Genes: GUK1

117. ribonucleotide reductase (No2)
   0.00095785 holo_prot_P49723 + pmet_r_0978 → dGDP + H2O + TRX1 disulphide  (cytoplasm)
   Genes: RNR4

118. ribonucleotide reductase (No3)
   0.00095785 holo_prot_P21672 + pmet_r_0978 → dGDP + H2O + TRX1 disulphide  (cytoplasm)
   Genes: RNR3

119. ribonucleotide reductase (No4)
   0.00095785 holo_prot_P09938 + pmet_r_0978 → dGDP + H2O + TRX1 disulphide  (cytoplasm)
   Genes: RNR2

120. ribonucleotide reductase (arm)
   GDP + TRX1 → pmet_r_0979  (nucleus)
   Genes: RNR1 or RNR4 or RNR3 or RNR2

121. ribonucleotide reductase (No1)
   0.00095785 holo_prot_P21524 [cytoplasm] + pmet_r_0979 [nucleus] → dGDP [nucleus] + H2O [nucleus] + TRX1 disulphide [nucleus]
   Genes: RNR1

122. ribonucleotide reductase (No2)
   0.00095785 holo_prot_P49723 [cytoplasm] + pmet_r_0979 [nucleus] → dGDP [nucleus] + H2O [nucleus] + TRX1 disulphide [nucleus]
   Genes: RNR4

123. ribonucleotide reductase (No3)
   0.00095785 holo_prot_P21672 [cytoplasm] + pmet_r_0979 [nucleus] → dGDP [nucleus] + H2O [nucleus] + TRX1 disulphide [nucleus]
   Genes: RNR3

124. ribonucleotide reductase (No4)
   0.00095785 holo_prot_P09938 [cytoplasm] + pmet_r_0979 [nucleus] → dGDP [nucleus] + H2O [nucleus] + TRX1 disulphide [nucleus]
   Genes: RNR2

125. sulfate adenylyltransferase (No1)
   ATP + H+ + sulphate + 1.1384e-05 holo_prot_P08536 → 5'-adenylyl sulfate + diphosphate  (cytoplasm)
   Genes: MET3

126. adenylyl-sulfate kinase (No1)
   5'-adenylyl sulfate + ATP + 6.3131e-05 holo_prot_Q02196 → 3'-phospho-5'-adenylyl sulfate + ADP + H+  (cytoplasm)
   Genes: MET14

127. sulfate adenylyltransferase (ADP) (No1)
   ADP + H+ + sulphate + 2.8935e-06 holo_prot_P16550 → 5'-adenylyl sulfate + phosphate  (cytoplasm)
   Genes: APA1

128. adenylate kinase (GTP) (reversible) (No1)
   ADP + GDP + 2.3742e-06 holo_prot_P26364 → AMP + GTP  (mitochondrion)
   Genes: ADK2

129. Ap4A hydrolase (reversible) (No1)
   2 ADP + 2 H+ + 0.00040404 holo_prot_P49775 → H2O + P(1),P(4)-bis(5'-adenosyl) tetraphosphate  (cytoplasm)
   Genes: HNT2

130. allantoate amidinohydrolase (No1)
   allantoate + H2O + 3.7037e-07 holo_prot_P25335 → urea + ureidoglycolic acid  (cytoplasm)
   Genes: DAL2

131. allantoate amidinohydrolase (reversible) (No1)
   urea + ureidoglycolic acid + 3.7037e-07 holo_prot_P25335 → allantoate + H2O  (cytoplasm)
   Genes: DAL2

132. allantoinase, reaction (reversible) (No1)
   allantoate + H+ + 6.6138e-07 holo_prot_P32375 → allantoin + H2O  (cytoplasm)
   Genes: DAL1

133. allantoinase, reaction (No1)
   allantoin + H2O + 6.6138e-07 holo_prot_P32375 → allantoate + H+  (cytoplasm)
   Genes: DAL1

134. ureidoglycolate hydrolase (No1)
   2 H+ + H2O + ureidoglycolic acid + 0.015432 holo_prot_P32459 → 2 ammonium + CO2 + glyoxylate  (cytoplasm)
   Genes: DAL3

135. nucleoside diphosphatase (No1)
   CDP + H2O + 9.201e-08 holo_prot_P40009 → CMP + H+ + phosphate  (cytoplasm)
   Genes: YND1

136. nucleoside diphosphatase (No1)
   H2O + IDP + 3.4766e-06 holo_prot_P40009 → H+ + IMP + phosphate  (cytoplasm)
   Genes: YND1

137. nucleoside diphosphate kinase (No1)
   ATP + CDP + 1.0522e-06 holo_prot_P36010 → ADP + CTP  (cytoplasm)
   Genes: YNK1

138. nucleoside triphosphatase (No1)
   CTP + H2O + 9.201e-08 holo_prot_P40009 → CDP + H+ + phosphate  (cytoplasm)
   Genes: YND1

139. ribonucleotide reductase (arm)
   CDP + TRX1 → pmet_r_0976  (cytoplasm)
   Genes: RNR1 or RNR4 or RNR3 or RNR2

140. ribonucleotide reductase (No1)
   0.00095785 holo_prot_P21524 + pmet_r_0976 → dCDP + H2O + TRX1 disulphide  (cytoplasm)
   Genes: RNR1

141. nucleoside diphosphate kinase (No1)
   ATP + dCDP + 1.0522e-06 holo_prot_P36010 → ADP + dCTP  (cytoplasm)
   Genes: YNK1

142. ribonucleotide reductase (No2)
   0.00095785 holo_prot_P49723 + pmet_r_0976 → dCDP + H2O + TRX1 disulphide  (cytoplasm)
   Genes: RNR4

143. ribonucleotide reductase (No3)
   0.00095785 holo_prot_P21672 + pmet_r_0976 → dCDP + H2O + TRX1 disulphide  (cytoplasm)
   Genes: RNR3

144. ribonucleotide reductase (No4)
   0.00095785 holo_prot_P09938 + pmet_r_0976 → dCDP + H2O + TRX1 disulphide  (cytoplasm)
   Genes: RNR2

145. nucleoside diphosphate kinase (No1)
   ATP + IDP + 1.0522e-06 holo_prot_P36010 → ADP + ITP  (cytoplasm)
   Genes: YNK1

146. nucleoside triphosphatase (No1)
   H2O + ITP + 2.638e-06 holo_prot_P40009 → H+ + IDP + phosphate  (cytoplasm)
   Genes: YND1

147. nucleoside diphosphate kinase (No1)
   ATP + dIDP + 1.0522e-06 holo_prot_P36010 → ADP + dITP  (cytoplasm)
   Genes: YNK1

148. nucleoside diphosphate kinase (reversible) (No1)
   ADP + dITP + 2.0886e-05 holo_prot_P36010 → ATP + dIDP  (cytoplasm)
   Genes: YNK1

149. nucleoside diphosphate kinase (No1)
   ATP + dUDP + 1.0522e-06 holo_prot_P36010 → ADP + dUTP  (cytoplasm)
   Genes: YNK1

150. nucleoside diphosphate kinase (reversible) (No1)
   ADP + dUTP + 2.0886e-05 holo_prot_P36010 → ATP + dUDP  (cytoplasm)
   Genes: YNK1

151. phosphoglucomutase (arm)
   D-glucose 6-phosphate → pmet_r_0888  (cytoplasm)
   Genes: PGM2 or PGM1

152. phosphoglucomutase (No1)
   1.292e-06 holo_prot_P37012 + pmet_r_0888 → D-glucose 1-phosphate  (cytoplasm)
   Genes: PGM2

153. phosphoglucomutase (reversible) (arm)
   D-glucose 1-phosphate → pmet_r_0888_REV  (cytoplasm)
   Genes: PGM2 or PGM1

154. phosphoglucomutase (reversible) (No1)
   1.292e-06 holo_prot_P37012 + pmet_r_0888_REV → D-glucose 6-phosphate  (cytoplasm)
   Genes: PGM2

155. phosphoglucomutase (reversible) (No2)
   1.292e-06 holo_prot_P33401 + pmet_r_0888_REV → D-glucose 6-phosphate  (cytoplasm)
   Genes: PGM1

156. phosphoglucomutase (No2)
   1.292e-06 holo_prot_P33401 + pmet_r_0888 → D-glucose 1-phosphate  (cytoplasm)
   Genes: PGM1

Genes: PDE1, PDE2, ISN1, ADE6, AAH1, APT2, APT1, ADO1, AMD1, CYR1, FAP7, ADK1, ADK2, ADE13, ADE12, MET14, DAL2, DAL1, HNT2, APA2, APA1, PMP1, PMP2, PMA1, PMA2, YND1, GUK1, ADE8, GUA1, GUD1, HPT1, IMD2, IMD3, IMD4, ADE16, ADE17, YNK1, FUN12, DNM1, ADE57, PGM2, PGM1, PRM15, ADE1, ADE2, ADE4, PRS1, PRS2, PRS3, PRS4, PRS5, URH1, MEU1, PNP1, CDC19, PYK2, RNR1, RNR4, RNR3, RNR2, MET3, DAL3